Phosphotransferase system (PTS) - Acinetobacter larvae
KEGG pathway ala02060
Organism: Acinetobacter larvae (Prokaryotes > Bacteria > other Gammaproteobacteria > Acinetobacter)
Projected from a reference pathway through KEGG orthologs, so not all of it need apply to this organism.
Class: Environmental Information Processing > Membrane transport

Interactions and regulation (reference wiring, genes placed by orthology)
  BFG52_13855 [ptsP] activates BFG52_12940 [ptsO] by phosphorylation.

Genes
  BFG52_13855: phosphoenolpyruvate--protein phosphotransferase [K08484; EC 2.7.3.9]
  BFG52_12940: phosphocarrier protein HPr [K08485]
